A0A8I6GLU4
Organism: Rattus norvegicus (translated from human by orthology)
Evidence: text mining, prediction, high-throughput screens or automatic expansion of pathway diagrams; not curated as such by hand
Identifier: A0A8I6GLU4

Text-mined or predicted regulation:
Pak4 acts on A0A8I6GLU4 [REACH, Sparser; PMID 32005669]
Transcription factors without a cited paper, each regulates transcription of A0A8I6GLU4: A0A8I5ZMQ8, A6JIQ4, A6JL60, A6K7B1, A6KID6, Cebpb, E2f6, Ebf1, Egr1, Ep300, Fosl2, Hnf4g, Jun, Jund, Maff, Max, Myc, Rad21, Rxra, Sin3a, Smarcc1, Smc3, Sp1, Spi1, Taf1, Tbp, Tfap2a, Yy1 [ENCODE-distal]; E2f4, Ets1, Foxp1 [PAZAR, DoRothEA confidence D]; Foxa1, Hnf4a, Tfap2c, Zfp263 [ENCODE-distal, PAZAR, DoRothEA confidence D]; Hoxb7 [ReMap, DoRothEA confidence D]